EMBL GEMs Microbacterium ketosireducens DSM 12510: Amino acids and related molecules
Organism: Microbacterium ketosireducens DSM 12510
9 reactions and 8 genes.
The model file names no subsystems; reactions are grouped by the subsystem or pathway that their identifiers have in BiGG, VMH, KEGG or MetaCyc, so a group may be only a fragment of its pathway.

reaction | equation | compartment | EC | gene rule | PMID
Acetylornithine deacetylase | N2-Acetyl-L-ornithine + H2O => Acetate + L Ornithine | cytosol | 3.5.1.14, 3.5.1.16 | WP_045276940.1 | -
Ornithine transaminase | 2-Oxoglutarate + L Ornithine => L-Glutamate + L-Glutamate 5-semialdehyde | cytosol | 2.6.1.13 | WP_045274926.1 | -
Arginase | L-Arginine + H2O => Urea + L Ornithine | cytosol | 3.5.3.1 | WP_045274783.1 | -
Dihydroxy acid dehydratase  2 3 dihydroxy 3 methylpentanoate | (R)-2,3-Dihydroxy-3-methylpentanoate => H2O + R 2 Oxo 3 methylpentanoate | cytosol | - | WP_045277171.1 | -
Isoleucine dehydrogenase | H2O + L-Isoleucine + NAD+ <=> H+ + NADH + Ammonium + R 2 Oxo 3 methylpentanoate | cytosol | 1.4.1.20, 1.4.1.9 | WP_045276080.1 | -
Gamma glutamyltransferase | Reduced glutathione + H2O <=> Cys-Gly + L-Glutamate | extracellular space | 3.4.19, 3.4.19.13 | WP_084613390.1 | -
Imidazolonepropionase | H2O + 4-Imidazolone-5-propanoate => N-Formimidoyl-L-glutamate | cytosol | 3.5.2, 3.5.2.7 | WP_045276049.1 | -
Formimidoylglutamase | H2O + N-Formimidoyl-L-glutamate => L-Glutamate + Formamide | cytosol | 3.5.3.8 | WP_045276046.1 | -
5 deoxyribos 5 ylhomocysteinase | H2O + S-Ribosyl-L-homocysteine => L-Homocysteine + D-Ribose | cytosol | 4.4.1.21 | - | -

Genes: WP_045276940.1, WP_045274783.1, WP_045277171.1, WP_045276046.1, WP_084613390.1, WP_045276080.1, WP_045276049.1, WP_045274926.1